# beta-Alanine metabolism - Cohnella candida
KEGG pathway coh00410
Organism: Cohnella candida (Prokaryotes > Bacteria > Bacilli > Cohnella)
Projected from a reference pathway through KEGG orthologs, so not all of it need apply to this organism.
Class: Metabolism > Metabolism of other amino acids

Reactions:
  beta-Alanine <=> 3-Oxopropanoate. beta-Alanine + 2-Oxoglutarate <=> 3-Oxopropanoate + L-Glutamate (R00908, EC 2.6.1.19). Catalysed by 4-aminobutyrate aminotransferase / (S)-3-amino-2-methylpropionate transaminase / 5-aminovalerate transaminase: gabT (EAV92_07135).
  beta-Alanine => Pantothenate. ATP + (R)-Pantoate + beta-Alanine <=> AMP + Diphosphate + Pantothenate (R02473, EC 6.3.2.1). Catalysed by pantoate--beta-alanine ligase: EAV92_08985.
  L-Aspartate => beta-Alanine. L-Aspartate <=> beta-Alanine + CO2 (R00489, EC 4.1.1.11). Catalysed by aspartate 1-decarboxylase: EAV92_08980.
